EMBL GEMs Tangfeifania diversioriginum DSM 27063: Exchange and demand reactions
Organism: Tangfeifania diversioriginum DSM 27063
170 reactions.

Boundary reactions, extracellular space, both ways: (S)-Propane-1,2-diol; D-Glucose; H2O; H+; 2-Phosphoglycolate; L-Leucine; 3 Hydroxyphenylacetic acid; 3-Methylbutanoic acid; 3-Oxoadipate; L-alanine-D-glutamate-meso-2,6-diaminoheptanedioate; L-Alanine; Chloride; L-Arabinose; L Arabinitol; 4-Aminobutanoate; Acetaldehyde; Acetate; Choline; N-Acetyl-D-mannosamine; Phosphate; Adenosine; Ammonium; Adenine; Agmatine; L-Malate; D-Alanyl-D-alanine; D-Alanine; L-Glutamine; Glycine; L-Arginine; Allantoin; Cys-Gly; Maltose; Maltotriose; Starch n=1200 repeat units (300 repeat units amylose, 900 repeat units amylopectin, corresponds to potatoe starch); Amylose (n=300 repeat units, alpha-1,4-glc); D Arabinose; Fe3+; L-Lysine; Ornithine; L-Aspartate; Potassium; L-Proline; Cellobiose; Methanol; Butanol; Butyrate (n-C4:0); Calcium; Citrate; Magnesium; Mn2+; Co2+; Zinc; Succinate; Formate; Oxalate; CO2; Cu2+; Hydrogen cyanide; O2; L-Glutamate; Cytidine; Deoxyadenosine; Decanoate (n-C10:0); Deoxycytidine; 2-Dehydro-3-deoxy-D-gluconate; Dihydroxyacetone; Deoxyribose; D-Serine; Deoxyuridine; Phosphoethanolamine KDO(2)-lipid (A); Ethanolamine; Ethanol; H2; Fe2+; Enterochelin; Fe-enterobactin; L-Fucose; Sn-Glycero-3-phosphoethanolamine; D-Galactose; Galactitol; Reduced glutathione; D-Gluconate; Glucomannan (n=4 repeat units, glc beta-1,4 man); Glucomannan (n=6 repeat units, glc beta-1,4 man); D Gluconate; D-Glucuronate; Beta-1,3/1,4-glucan (Barley, n=6, Glc beta1->3,4 Glc); Beta-1,3/1,4-glucan (Barley, n=4, Glc beta1->3,4 Glc); D-Glyceraldehyde; Glycine betaine; Glycolate; Glycogen (n=1500 repeat units) (glc alpha 1,4/6 glc); Glycerol; 4-Amino-4-deoxy-L-arabinose modified core oligosaccharide lipid A (G. metallireducens, variant 2); Oxidized glutathione; Hydrogen peroxide; Guanine; Hydrogen sulfide; 4-Hydroxyphenylacetate; Hypoxanthine; Isobutyrate; Indole 3 acetaldehyde; Myo-Inositol; KDO(2)-lipid IV(A); Alpha L Arabinan; Lactose; L-alanine-D-glutamate; L-alanine-L-glutamate; KDO(2)-lipid (A); L-Lactate; Laminaribiose; Laminarin (n=30 repeat units, beta -1,3 glc); L-Lyxose; Maltoheptaose; Maltohexaose; Mannotetraose; Two linked disacharide pentapeptide murein units (uncrosslinked, middle of chain); Two disacharide linked murein units, pentapeptide crosslinked tetrapeptide (A2pm->D-ala) (middle of chain); Two disacharide linked murein units, pentapeptide corsslinked tripeptide (A2pm->A2pm) (middle of chain); Three linked disacharide pentapeptide murein units (uncrosslinked, middle of chain); Three disacharide linked murein units (pentapeptide crosslinked tetrapeptide (A2pm->D-ala) tetrapeptide corsslinked tetrapeptide (A2pm->D-ala)) (middle of chain); Melibiose; D-Mannitol; Undecaprenyl-diphospho-N-acetylmuramoyl-(N-acetylglucosamine)-L-ala-D-glu-meso-2,6-diaminopimeloyl-D-ala-D-ala; Undecaprenyl diphosphate; Nitrous oxide; Nitrite; Nitrate; Nitric oxide; Uridine; Undecaprenyl diphosphate galactose-rhamnose-mannose-abequose-acetyl; Octanoate (n-C8:0); Phenylacetic acid; Phthiocerol dimycocerosate A (Mtb); (R)-Pantothenate; Propionate (n-C3:0); L-Prolinylglycine; Putrescine; Pullulan (n=1200 repeat units, alpha-1,4 and alph-1,6 bounds); Pyridoxine; Pyruvate; UDPglucose; Sulfate; L-Valine; Raffinose; Spermidine; Thiocyanate; Urea; L-Rhamnose.

Boundary reactions, extracellular space, both ways: D-Sorbitol; Sulfite; Sulfur; D-tartrate; Thymidine; Toluene; Trehalose; Thiosulfate; Uracil; Xylan (12 backbone units, 3 glcur side chain); Xylan (4 backbone units, 1 glcur side chain); Xylan (8 backbone units, 2 glcur side chain); Xylotriose; D-Xylose; Xylobiose.

Boundary reactions, cytosol, leaves the system: 4-Hydroxy-benzyl alcohol; 5'-deoxyribose; Heme O; Lipoate (protein bound); Siroheme.